# Two-component system - Psychrobacter noctis
KEGG pathway pnoc02020
Organism: Psychrobacter noctis (Prokaryotes > Bacteria > other Gammaproteobacteria > Psychrobacter)
The steps and any description are KEGG's general ones. This genome's genes are matched to them by orthology.
Only part of this genome's gene assignments is listed here.
Class: Environmental Information Processing > Signal transduction

Genes:
  glnD (IEE84_02375): [protein-PII] uridylyltransferase [K00990; EC 2.7.7.59]
  glnA (IEE84_07200): glutamine synthetase [K01915; EC 6.3.1.2]
  pilG (IEE84_11100): twitching motility two-component system response regulator PilG [K02657]
  rpoN (IEE84_01215): RNA polymerase sigma-54 factor [K03092]
